Pathway: O-Antigen repeat unit biosynthesis - Lactobacillus crispatus
KEGG pathway lcr00542
Organism: Lactobacillus crispatus (Prokaryotes > Bacteria > Bacilli > Lactobacillus)
The steps and any description are KEGG's general ones. This genome's genes are matched to them by orthology.
Class: Metabolism > Glycan biosynthesis and metabolism

Genes
  rfe (LCRIS_00677): Glycosyl transferase, group 4 family protein [K02851; EC 2.7.8.33, 2.7.8.35]
